One carbon pool by folate - Methylocaldum gracile subsp. desertum
KEGG pathway mgrd00670
Organism: Methylocaldum gracile subsp. desertum (Prokaryotes > Bacteria > other Gammaproteobacteria > Methylocaldum)
Projected from a reference pathway through KEGG orthologs, so not all of it need apply to this organism.
Only part of this genome's gene assignments is listed here.
Class: Metabolism > Metabolism of cofactors and vitamins

## Methionine degradation (module M00035, partly present)
1. L-Methionine => S-Adenosyl-L-methionine. Orthophosphate + Diphosphate + S-Adenosyl-L-methionine <=> ATP + L-Methionine + H2O (R00177, EC 2.5.1.6). Catalysed by S-adenosylmethionine synthetase: metK (ACR2R6_18605).
2. S-Adenosyl-L-methionine => S-Adenosyl-L-homocysteine. Reaction R04858.
3. S-Adenosyl-L-homocysteine => L-Homocysteine. S-Adenosyl-L-homocysteine + H2O <=> Adenosine + L-Homocysteine (R00192, EC 3.13.2.1). Catalysed by adenosylhomocysteinase: ahcY (ACR2R6_18600).
4. L-Serine + L-Homocysteine => L-Cystathionine. Reaction R01290.

## Further reactions
* Tetrahydrofolate <=> 5,10-Methylenetetrahydrofolate. [Protein]-S8-aminomethyldihydrolipoyllysine + Tetrahydrofolate <=> Dihydrolipoylprotein + 5,10-Methylenetetrahydrofolate + Ammonia (R04125, EC 2.1.2.10). Catalysed by glycine cleavage system T protein (aminomethyltransferase): gcvT (ACR2R6_16395).
* 5,10-Methenyltetrahydrofolate => Folinic acid. Folinic acid <=> 5,10-Methenyltetrahydrofolate + H2O (R02300, EC 2.1.2.10). Catalysed by glycine cleavage system T protein (aminomethyltransferase): gcvT.

## Other genes on the map
* lpdA (ACR2R6_12185): dihydrolipoyl dehydrogenase [K00382; EC 1.8.1.4]
